# Coenzyme metabolism > prenylquinone biosynthesis > 4-hydroxybenzoate biosynthesis > p-coumarate:CoA ligase (4CL)

Organism: Solanum tuberosum
Source: MapMan bin assignment (PLAZA 5.0)

Genes assigned to this bin (5):
LOC102581073, LOC102594991, LOC102589212, PGSC0003DMG400014223, LOC102584603

Identifier: 7.8.1.1
Parent bin: Coenzyme metabolism > prenylquinone biosynthesis > 4-hydroxybenzoate biosynthesis
